IMP biosynthesis via salvage pathway in Zapornia atra

Class: Purine metabolism. Proteins placed by automatic annotation (unreviewed entries).

Sub-pathway: IMP from hypoxanthine
Step 1 of 1: hypoxanthine phosphoribosyltransferase (EC 2.4.2.8). Genes: Hprt1_0 (ZAPATR_R07447, A0A7L3EWL7)
  GMP + diphosphate = guanine + 5-phospho-alpha-D-ribose 1-diphosphate [RHEA:25424]
  IMP + diphosphate = hypoxanthine + 5-phospho-alpha-D-ribose 1-diphosphate [RHEA:17973]

Not placed at a step:
Other members. Genes: Ampd2_0 (ZAPATR_R13146, A0A7L3F0Z1), Ampd3 (ZAPATR_R00759, A0A7L3F8A7), Ampd1 (ZAPATR_R05535, A0A7L3FW78)
